GMP biosynthesis in Erithacus rubecula

Class: Purine metabolism. Proteins placed by automatic annotation (unreviewed entries).

Sub-pathway: GMP from XMP (L-Gln route)
Step 1 of 1: GMP synthase (glutamine-hydrolyzing) (EC 6.3.5.2). Genes: Gmps (ERIRUB_R11371, A0A7K7GXZ8)
  XMP + L-glutamine + ATP + H2O = GMP + L-glutamate + AMP + diphosphate + 2 H(+) [RHEA:11680]
